Photosynthesis > photophosphorylation > photosystem II > photosynthetic acclimation > regulatory acetylation > lysine acetyltransferase (NSI)
Musa acuminata, MapMan bin assignment (PLAZA 5.0)

Identifier: 1.1.1.5.2.1
Parent bin: Photosynthesis > photophosphorylation > photosystem II > photosynthetic acclimation > regulatory acetylation

Genes assigned to this bin (1):
- Ma05_g32060
